Alpha-ribazole biosynthesis in Hymenobacter rubripertinctus

Class: Nucleoside biosynthesis. Proteins placed by automatic annotation (unreviewed entries).

Sub-pathway: alpha-ribazole from 5,6-dimethylbenzimidazole
Step 1 of 2: nicotinate-nucleotide--dimethylbenzimidazole phosphoribosyltransferase (EC 2.4.2.21). Genes: cobT (D0T11_12120, A0A418QWJ7)
  5,6-dimethylbenzimidazole + nicotinate beta-D-ribonucleotide = alpha-ribazole 5'-phosphate + nicotinate + H(+) [RHEA:11196]
